Oxidative phosphorylation in Paraburkholderia fungorum

Class: Energy metabolism. Proteins placed by automatic annotation (unreviewed entries).

Member: cytochrome-c oxidase (EC 7.1.1.9). Genes: SAMN05443245_0598 (A0A1H0ZE29), SAMN05443245_3957 (A0A1H1HIU6), SAMN05443245_6937 (A0A1H1JP58), SAMN05443245_7362 (A0A1H1JX23)
  4 Fe(II)-[cytochrome c] + O2 + 8 H(+)(in) = 4 Fe(III)-[cytochrome c] + 2 H2O + 4 H(+)(out) [RHEA:11436]
